A KEGG organism pathway
Organism: Candidatus Promineifilum breve (Prokaryotes > Bacteria > Chloroflexota > Promineifilum)
The steps and any description are KEGG's general ones. This genome's genes are matched to them by orthology.

## Reactions
* Daidzin => Daidzein. Daidzin + H2O <=> Daidzein + beta-D-Glucose (R13051, EC 3.2.1.21). Catalysed by beta-glucosidase: bglX (CFX0092_A1015), CFX0092_B0832, bglB (CFX0092_A1648); beta-glucosidase: bglA (CFX0092_A0790), bglA (CFX0092_B0329), CFX0092_A3318.
* Genistin => Genistein. Genistin + H2O <=> Genistein + beta-D-Glucose (R13052, EC 3.2.1.21). Catalysed by beta-glucosidase: bglX, CFX0092_B0832, bglB; beta-glucosidase: bglA, CFX0092_A3318.
* Isoquercitrin => Quercetin. Isoquercitrin + H2O <=> Quercetin + beta-D-Glucose (R13065, EC 3.2.1.21). Catalysed by beta-glucosidase: bglX, CFX0092_B0832, bglB; beta-glucosidase: bglA, CFX0092_A3318.
* Naringenin 7-O-beta-D-glucoside => Naringenin. Naringenin 7-O-beta-D-glucoside + H2O <=> Naringenin + beta-D-Glucose (R13081, EC 3.2.1.21). Catalysed by beta-glucosidase: bglX, CFX0092_B0832, bglB; beta-glucosidase: bglA, CFX0092_A3318.

This pathway is Degradation of flavonoids - Candidatus Promineifilum breve.
KEGG pathway pbf00946
Class: Metabolism > Biosynthesis of other secondary metabolites
